Mycolic acid biosynthesis in Mycobacterium europaeum

Class: Lipid metabolism. Proteins placed by automatic annotation (unreviewed entries).

Member: enoyl-[acyl-carrier-protein] reductase (NADH) (EC 1.3.1.9). Genes: BN000_05710 (A0A0U1DVU9)
  a 2,3-saturated acyl-[ACP] + NAD(+) = a (2E)-enoyl-[ACP] + NADH + H(+) [RHEA:10240]
  a 2,3-saturated acyl-CoA + NAD(+) = a (2E)-enoyl-CoA + NADH + H(+) [RHEA:18177]
Other members. Genes: kasB (BN000_03394, A0A0U1DHY4), kasA (BN000_03898, A0A0U1DJ62), BN000_03899 (A0A0U1DL86)
